A KEGG organism pathway
Organism: Aurantivibrio plasticivorans 4NK60-0013 (Prokaryotes > Bacteria > other Gammaproteobacteria > Cellvibrionales)
Derived from the reference map by orthology, which does not show that the pathway is active here.
Only part of this genome's gene assignments is listed here.

[Reactions]
Acetate <=> Acetyl-CoA. ATP + Acetate + CoA <=> AMP + Diphosphate + Acetyl-CoA (R00235, EC 6.2.1.1). Catalysed by acetyl-CoA synthetase: acs (NBRC116180_33120).

This pathway is Methane metabolism - Aurantivibrio plasticivorans 4NK60-0013.
KEGG pathway aplv00680
Class: Metabolism > Energy metabolism
